Pathway: Exopolysaccharide biosynthesis - Entomomonas asaccharolytica
KEGG pathway eaz00543
Organism: Entomomonas asaccharolytica (Prokaryotes > Bacteria > other Gammaproteobacteria > Entomomonas)
Derived from the reference map by orthology, which does not show that the pathway is active here.
Class: Metabolism > Glycan biosynthesis and metabolism

Extracellular polysaccharides or exopolysaccharides (EPS) are diverse macromolecules synthesized by microorganisms and secreted into the surrounding environment. Major parts of biofilms for bacterial communities are formed by exopolysaccharides, such as colonic acid, alginate, Psl polysaccharide, poly-N-acetyl-glucosamine and vibrio polysaccharide. Other examples of EPSs include amylovoran and stewartan in plant-pathogenic bacteria, as well as industrially used xanthan.

Genes:
  JHT90_07875: glycosyltransferase [K19290; EC 2.4.1.33]
  JHT90_07880: PilZ domain-containing protein [K19291; EC 2.4.1.33]
  JHT90_07895: MBOAT family protein [K19294]
  JHT90_07900: alginate O-acetyltransferase [K19295]
  JHT90_07905: alginate O-acetyltransferase AlgF [K19296]
  JHT90_07910: hypothetical protein [K19293]
  JHT90_13910: serine acetyltransferase [K00640; EC 2.3.1.30]
